Glycine, serine, alanine, and threonine metabolism in Bacteroides ovatus ERR2230063
Subsystem of AGORA2 Bacteroides ovatus ERR2230063, a genome-scale metabolic model of Bacteroides ovatus ERR2230063, version 2.01. It holds 20 reactions and 25 genes.

reaction | equation | compartment | EC | gene rule | PMID
ASPKi: aspartate kinase, irreversible | L-aspartate + ATP => 4-Phospho-L-aspartate + ADP | cytosol | - | ERR2230063.contigs.RAST.CDS.1562 or ERR2230063.contigs.RAST.CDS.970 or ERR2230063.contigs.RAST.CDS.2842 | -
ASAD: aspartate-semialdehyde dehydrogenase | L-Aspartate 4-semialdehyde + Nicotinamide adenine dinucleotide phosphate + hydrogenphosphate <=> 4-Phospho-L-aspartate + proton + Nicotinamide adenine dinucleotide phosphate - reduced | cytosol | 1.2.1.11 | ERR2230063.contigs.RAST.CDS.4829 | -
CHOLSH: Choline sulfate sulfohydrolase | Choline sulfate + Water => Choline + proton + sulfate | cytosol | 3.1.6.6 | ERR2230063.contigs.RAST.CDS.940 or ERR2230063.contigs.RAST.CDS.3431 or ERR2230063.contigs.RAST.CDS.5527 or ERR2230063.contigs.RAST.CDS.5385 or ERR2230063.contigs.RAST.CDS.2801 or ERR2230063.contigs.RAST.CDS.2102 | -
GLYD: glycerate dehydrogenase | proton + 3-hydroxypyruvate + Nicotinamide adenine dinucleotide - reduced <=> D-glycerate + Nicotinamide adenine dinucleotide | cytosol | 1.1.1.29 | ERR2230063.contigs.RAST.CDS.5323 | -
GLYDy: Glycerate dehydrogenase (NADP) | proton + 3-hydroxypyruvate + Nicotinamide adenine dinucleotide phosphate - reduced <=> D-glycerate + Nicotinamide adenine dinucleotide phosphate | cytosol | 1.1.1.79, 1.1.1.81 | ERR2230063.contigs.RAST.CDS.5323 | -
HSDx: homoserine dehydrogenase (NADH) | L-homoserine + Nicotinamide adenine dinucleotide <=> L-Aspartate 4-semialdehyde + proton + Nicotinamide adenine dinucleotide - reduced | cytosol | 1.1.1.3 | ERR2230063.contigs.RAST.CDS.2842 | -
HSDy: homoserine dehydrogenase (NADPH) | L-homoserine + Nicotinamide adenine dinucleotide phosphate <=> L-Aspartate 4-semialdehyde + proton + Nicotinamide adenine dinucleotide phosphate - reduced | cytosol | 1.1.1.3 | ERR2230063.contigs.RAST.CDS.2842 | -
HSK: homoserine kinase | ATP + L-homoserine => ADP + proton + O-phosphonato-L-homoserine(2-) | cytosol | 2.7.1.39 | - | -
THRS: Threonine Synthase | Water + O-phosphonato-L-homoserine(2-) => hydrogenphosphate + L-threonine | cytosol | 4.2.3.1 | ERR2230063.contigs.RAST.CDS.2840 | -
THRAi: Threonine aldolase | L-threonine => Acetaldehyde + Glycine | cytosol | - | ERR2230063.contigs.RAST.CDS.3737 | -
GCCa: glycine-cleavage complex | Glycine + proton + Lipoylprotein => S-Aminomethyldihydrolipoylprotein + Carbon dioxide | cytosol | 1.4.4.2 | ERR2230063.contigs.RAST.CDS.4488 | -
GCCb: glycine cleavage complex | S-Aminomethyldihydrolipoylprotein + 5,6,7,8-Tetrahydrofolate => Dihydrolipolprotein + 5,10-Methylenetetrahydrofolate + Ammonium | cytosol | 2.1.2.10 | ERR2230063.contigs.RAST.CDS.1595 and ERR2230063.contigs.RAST.CDS.2140 | -
GCCc: glycine-cleavage complex | Dihydrolipolprotein + Nicotinamide adenine dinucleotide => proton + Lipoylprotein + Nicotinamide adenine dinucleotide - reduced | cytosol | 1.8.1.4 | ERR2230063.contigs.RAST.CDS.5193 or (ERR2230063.contigs.RAST.CDS.4488 and ERR2230063.contigs.RAST.CDS.1595) or unknown genes and ERR2230063.contigs.RAST.CDS.1595) | -
GHMT2r: Glycine Hydroxymethyltransferase, Reversible | L-serine + 5,6,7,8-Tetrahydrofolate <=> Glycine + Water + 5,10-Methylenetetrahydrofolate | cytosol | 2.1.2.1 | ERR2230063.contigs.RAST.CDS.1911 | -
GLYAT: glycine C-acetyltransferase | Acetyl-CoA + Glycine <=> L-2-amino-3-oxobutanoic acid + Coenzyme A | cytosol | 2.3.1.29 | ERR2230063.contigs.RAST.CDS.965 | -
THRD: L-threonine dehydrogenase | Nicotinamide adenine dinucleotide + L-threonine => L-2-amino-3-oxobutanoic acid + proton + Nicotinamide adenine dinucleotide - reduced | cytosol | 1.1.1.103 | ERR2230063.contigs.RAST.CDS.964 | -
THRD_L: L-Threonine Deaminase | L-threonine => 2-Oxobutanoate + Ammonium | cytosol | 4.3.1.19 | - | -
PGCDr: 3-Phospho-D-glycerateNAD+ 2-oxidoreductase | 3-Phospho-D-glycerate + Nicotinamide adenine dinucleotide <=> 3-phosphonatooxypyruvate(3-) + proton + Nicotinamide adenine dinucleotide - reduced | cytosol | 1.1.1.95 | ERR2230063.contigs.RAST.CDS.4238 or ERR2230063.contigs.RAST.CDS.4481 or ERR2230063.contigs.RAST.CDS.4427 | -
PSERT: Phosphoserine Transaminase | 3-phosphonatooxypyruvate(3-) + L-glutamate => 2-Oxoglutarate + O-Phospho-L-serine | cytosol | 2.6.1.52 | ERR2230063.contigs.RAST.CDS.4480 | -
PSP_L: Phosphoserine Phosphatase (L-Serine) | Water + O-Phospho-L-serine => hydrogenphosphate + L-serine | cytosol | 3.1.3.3 | ERR2230063.contigs.RAST.CDS.1857 | -